One subsystem of EMBL GEMs Lunatimonas lonarensis AK24, a genome-scale metabolic model of Lunatimonas lonarensis AK24: 12 reactions and 8 genes.
The model file names no subsystems; reactions are grouped by the subsystem or pathway that their identifiers have in BiGG, VMH, KEGG or MetaCyc, so a group may be only a fragment of its pathway.

- L-Arginine + H2O -> Urea + L Ornithine in the cytosol. Arginase (EC 3.5.3.1), encoded by WP_010853012.1.
- Carbamoyl phosphate + L Ornithine <-> L-Citrulline + H+ + Phosphate in the cytosol. Ornithine carbamoyltransferase (EC 2.1.3.3), encoded by WP_010855151.1.
- (R)-2,3-Dihydroxy-3-methylpentanoate -> H2O + R 2 Oxo 3 methylpentanoate in the cytosol. Dihydroxy acid dehydratase  2 3 dihydroxy 3 methylpentanoate, encoded by WP_010856560.1.
- H2O + L-Isoleucine + NAD+ <-> H+ + NADH + Ammonium + R 2 Oxo 3 methylpentanoate in the cytosol. Isoleucine dehydrogenase (EC 1.4.1.20, 1.4.1.9), no gene assigned.
- Reduced glutathione + H2O <-> Cys-Gly + L-Glutamate in the extracellular space. Gamma glutamyltransferase (EC 3.4.19, 3.4.19.13), encoded by WP_010852625.1.
- L-Glutamine + 5-[(5-phospho-1-deoxyribulos-1-ylamino)methylideneamino]-1-(5-phosphoribosyl)imidazole-4-carboxamide -> 5-Amino-1-(5-Phospho-D-ribosyl)imidazole-4-carboxamide + D-erythro-1-(Imidazol-4-yl)glycerol 3-phosphate + L-Glutamate + 2 H+ in the cytosol. Imidazole glycerol 3 phosphate synthase (EC 2.4.2.-, 4.1.3.-, 4.3.2.), encoded by WP_010855143.1.
- L-Glutamate + 3-(Imidazol-4-yl)-2-oxopropyl phosphate -> 2-Oxoglutarate + H+ + L-Histidinol phosphate in the cytosol. Histidinol phosphate transaminase (EC 2.6.1.9), encoded by WP_010855359.1.
- CoA + NAD+ + S Methylmalonate semialdehyde -> CO2 + NADH + Propanoyl-CoA in the cytosol. Methylmalonate semialdehyde dehydrogenase  acylating, no gene assigned.
- O-Succinyl-L-homoserine + Methanethiol -> H+ + L-Methionine + Succinate in the cytosol. O succinylhomoserine lyase  methanethiol (EC 4.2.99.9), no gene assigned.
- Hydrogen peroxide + L-Methionine -> H2O + L Methionine S oxide in the cytosol. L methionine S oxide reductase  H2O2, encoded by WP_035804879.1.
- Reduced thioredoxin + L Methionine S oxide -> H2O + L-Methionine + Oxidized thioredoxin in the cytosol. L methionine S oxide reductase  trdrd (EC 1.8.4.13, 1.8.4.14), encoded by WP_035804879.1.
- L-Cysteine + H2O -> H+ + Hydrogen sulfide + Ammonium + Pyruvate in the cytosol. Tryptophanase  L cysteine (EC 4.4.1.1, 4.4.1.28, 4.4.1.8), encoded by WP_081634887.1.

Subsystem: Amino acids and related molecules